Organism: Rubinisphaera italica. Proteins placed by automatic annotation (unreviewed entries).

Member: tRNA (guanine(46)-N(7))-methyltransferase (EC 2.1.1.33). Genes: trmB (Pan54_35450, A0A5C5XJI5)
  guanosine(46) in tRNA + S-adenosyl-L-methionine = N(7)-methylguanosine(46) in tRNA + S-adenosyl-L-homocysteine [RHEA:42708]

Pathway: N(7)-methylguanine-tRNA biosynthesis (trna modification) in Rubinisphaera italica.
